MapMan bin: Protein modification > phosphorylation > atypical kinase families > PIKK kinase
Species: Ostreococcus lucimarinus
Database: MapMan bin assignment (Mercator4 X4, Ensembl Plants 39)
Identifier: 18.8.7.1
Parent bin: Protein modification > phosphorylation > atypical kinase families

Genes assigned to this bin (5):
- OSTLU_19336 (predicted protein)
- OSTLU_32774 (hypothetical protein)
- OSTLU_39103 (predicted protein)
- OSTLU_42472 (hypothetical protein)
- OSTLU_51045 (predicted protein)
